# Homologous recombination - Mycoplasma phocoeninasale
KEGG pathway mphn03440
Organism: Mycoplasma phocoeninasale (Prokaryotes > Bacteria > Mycoplasmatota > Mycoplasma)
The steps and any description are KEGG's general ones. This genome's genes are matched to them by orthology.
Only part of this genome's gene assignments is listed here.
Class: Genetic Information Processing > Replication and repair

## Genes
dnaB (HGG64_02075): replicative DNA helicase [K02314; EC 5.6.2.3]
dnaG (HGG64_03010): DNA primase [K02316; EC 2.7.7.101]
dnaE (HGG64_01845): DNA polymerase III subunit alpha [K02337; EC 2.7.7.7]
dnaN (HGG64_01120): DNA polymerase III subunit beta [K02338; EC 2.7.7.7]
holA (HGG64_02965): DNA polymerase III subunit delta [K02340; EC 2.7.7.7]
dnaX (HGG64_02435): DNA polymerase III subunit gamma/tau [K02343; EC 2.7.7.7]
ruvB (HGG64_02870): holliday junction DNA helicase RuvB [K03551; EC 5.6.2.4]
recA (HGG64_02605): recombination protein RecA [K03553]
recO (HGG64_00890): DNA repair protein RecO (recombination protein O) [K03584]
recU (HGG64_00070): recombination protein U [K03700]
recR (HGG64_02445): recombination protein RecR [K06187]
